MapMan bin: Protein homeostasis > ubiquitin-proteasome system > ubiquitin-fold protein conjugation > RUB/NEDD8 conjugation (neddylation) > RUB activating E1 heterodimer > small component AXR1/AXL
Species: Fragaria vesca
Database: MapMan bin assignment (PLAZA 5.0)
Identifier: 19.2.2.3.2.2
Parent bin: Protein homeostasis > ubiquitin-proteasome system > ubiquitin-fold protein conjugation > RUB/NEDD8 conjugation (neddylation) > RUB activating E1 heterodimer

Genes assigned to this bin (1):
- FvH4_6g43170
